L-valine biosynthesis in Nitrosospira multiformis ATCC 25196

Class: Amino-acid biosynthesis. Proteins placed by automatic annotation (unreviewed entries).

Sub-pathway: L-valine from pyruvate
Step 1 of 4: acetolactate synthase (EC 2.2.1.6). Genes: Nmul_A0474 (Q2YBT9), Nmul_A0473 (Q2YBU0)
  2 pyruvate + H(+) = (2S)-2-acetolactate + CO2 [RHEA:25249]
Step 4 of 4: branched-chain-amino-acid transaminase (EC 2.6.1.42). Genes: ilvE (Nmul_A1060, Q2YA58)
  L-leucine + 2-oxoglutarate = 4-methyl-2-oxopentanoate + L-glutamate [RHEA:18321]
  L-valine + 2-oxoglutarate = 3-methyl-2-oxobutanoate + L-glutamate [RHEA:24813]
  L-isoleucine + 2-oxoglutarate = (S)-3-methyl-2-oxopentanoate + L-glutamate [RHEA:24801]
